Organism: Bifidobacterium apri. Proteins placed by automatic annotation (unreviewed entries).

Sub-pathway: L-seryl-tRNA(Sec) from L-serine and tRNA(Sec)
Step 1 of 1: serine--tRNA ligase (EC 6.1.1.11). Genes: serS (DSM100238_0764, A0A6A2V9P8)
  tRNA(Sec) + L-serine + ATP = L-seryl-tRNA(Sec) + AMP + diphosphate + H(+) [RHEA:42580]
  tRNA(Ser) + L-serine + ATP = L-seryl-tRNA(Ser) + AMP + diphosphate + H(+) [RHEA:12292]

Pathway: selenocysteinyl-tRNA(Sec) biosynthesis (aminoacyl-trna biosynthesis) in Bifidobacterium apri.
